A KEGG organism pathway
Organism: Aminipila luticellarii (Prokaryotes > Bacteria > Clostridia > Aminipila)
Genes are placed on KEGG's reference pathway by orthology. The organism may not use every step.

Reaction sequence 1 (genes listed for only part of it):
(1) Pyruvate => (R)-2-Methylmalate. Reaction R07399. No gene is listed for this step.
(2) (R)-2-Methylmalate <=> 2-Methylmaleate. (R)-2-Methylmalate <=> 2-Methylmaleate + H2O (R03896, EC 4.2.1.35). Catalysed by 3-isopropylmalate/(R)-2-methylmalate dehydratase large subunit: EQM06_00365, EQM06_00375; 3-isopropylmalate/(R)-2-methylmalate dehydratase small subunit: EQM06_00370, leuD (EQM06_00380).
(3) 2-Methylmaleate <=> D-erythro-3-Methylmalate. 2-Methylmaleate + H2O <=> D-erythro-3-Methylmalate (R03898, EC 4.2.1.35). Catalysed by 3-isopropylmalate/(R)-2-methylmalate dehydratase large subunit: EQM06_00365, EQM06_00375; 3-isopropylmalate/(R)-2-methylmalate dehydratase small subunit: EQM06_00370, leuD.
(4) D-erythro-3-Methylmalate <=> 2-Oxobutanoate. 2-Oxobutanoate + CO2 + NADH + H+ <=> D-erythro-3-Methylmalate + NAD+ (R00994, EC 1.1.1.85). Catalysed by 3-isopropylmalate dehydrogenase: leuB (EQM06_00385).

Further reactions:
  Pyruvate => (S)-2-Acetolactate. (S)-2-Acetolactate + CO2 <=> 2 Pyruvate (R00226, EC 2.2.1.6). Catalysed by acetolactate synthase I/II/III large subunit: ilvB (EQM06_00395); acetolactate synthase I/III small subunit: ilvN (EQM06_00400).

Name of this pathway: C5-Branched dibasic acid metabolism - Aminipila luticellarii
KEGG pathway amij00660
Class: Metabolism > Carbohydrate metabolism
